Pathway: Biosynthesis of various plant secondary metabolites - Mycolicibacterium pallens
KEGG pathway mpae00999
Organism: Mycolicibacterium pallens (Prokaryotes > Bacteria > Actinomycetota > Mycolicibacterium)
The steps and any description are KEGG's general ones. This genome's genes are matched to them by orthology.
Class: Metabolism > Biosynthesis of other secondary metabolites

[Reactions]
L-Methionine => S-Adenosyl-L-methionine. Orthophosphate + Diphosphate + S-Adenosyl-L-methionine <=> ATP + L-Methionine + H2O (R00177, EC 2.5.1.6). Catalysed by S-adenosylmethionine synthetase: metK (K0O64_13015).
3-Dehydroshikimate => 3,5-Dehydroshikimate. 3-Dehydroshikimate + NADP+ <=> 3,5-Dehydroshikimate + NADPH + H+ (R12885, EC 1.1.1.25). Catalysed by shikimate dehydrogenase: K0O64_23390.
